Organism: Homo sapiens

Components:
1. ANKMY2 (Ankyrin repeat and MYND domain-containing protein 2, UniProt Q8IV38)
2. AGO4 (Protein argonaute-4, UniProt Q9HCK5)

hu.MAP: huMAP3_03154.1
Evidence: machine learning method evidence used in automatic assertion (ECO:0008004)

Complex: Predicted complex AGO4-ANKMY2
Complex Portal accession: CPX-18613